Methionine biosynthesis in Pusillibacter faecalis MM59

Genome GCF_018408705.1 (Clostridia); 4 of 10 orthologous groups present.

- ThrA, Homoserine dehydrogenase (COG0460; EC 1.1.1.3): KJS55_RS12010 (WP_187032662.1, 397 aa)
- MetA, Homoserine O-succinyltransferase (COG1897; EC 2.3.1.46): KJS55_RS09880 (WP_187029385.1, 312 aa)
- MET17, O-acetylhomoserine sulfhydrylase (COG2873; EC 2.5.1.49): KJS55_RS09875 (WP_213543260.1, 427 aa)
- MetK, S-adenosylmethionine synthetase (COG0192; EC 2.5.1.6): KJS55_RS01180 (WP_187031266.1, 394 aa)
Not found in this genome: MetC (COG0626), MET2 (COG2021), MetE (COG0620), MetH1 (COG0646), MetH2 (COG1410), MetK2 (COG1812)
